IMP biosynthesis via salvage pathway in Keratinibaculum paraultunense

Class: Purine metabolism. Proteins placed by automatic annotation (unreviewed entries).

Sub-pathway: IMP from hypoxanthine
Step 1 of 1: hypoxanthine phosphoribosyltransferase (EC 2.4.2.8). Genes: EDD65_10966 (A0A4R3KSC6)
  IMP + diphosphate = hypoxanthine + 5-phospho-alpha-D-ribose 1-diphosphate [RHEA:17973]
  GMP + diphosphate = guanine + 5-phospho-alpha-D-ribose 1-diphosphate [RHEA:25424]
